One subsystem of EMBL GEMs Formosa agariphila KMM 3901 type strain KMM 3901, a genome-scale metabolic model of Formosa agariphila KMM 3901 type strain KMM 3901: 3 reactions and 2 genes.
The model file names no subsystems; reactions are grouped by the subsystem or pathway that their identifiers have in BiGG, VMH, KEGG or MetaCyc, so a group may be only a fragment of its pathway.

1. B-ketoacyl synthetase (octadecanoate), EC 2.3.1.41
   Acetyl-CoA + 23 H+ + 8 Malonyl-CoA + 16 NADPH -> 8 CO2 + 9 CoA + 7 H2O + 16 NADP+ + Octadecanoate (n-C18:0)  (cytosol)
   Genes: WP_038527198.1 and WP_038532621.1

2. B-ketoacyl synthetase (n-C18:1)
   Acetyl-CoA + 22 H+ + 8 Malonyl-CoA + 15 NADPH -> 8 CO2 + 9 CoA + 7 H2O + 15 NADP+ + Octadecenoate (n-C18:1)  (cytosol)
   Genes: WP_038527198.1 and WP_038532621.1

3. B-ketoacyl synthetase (n-C16:1)
   Acetyl-CoA + 19 H+ + 7 Malonyl-CoA + 13 NADPH -> 7 CO2 + 8 CoA + 6 H2O + Hexadecenoate (n-C16:1) + 13 NADP+  (cytosol)
   Genes: WP_038527198.1 and WP_038532621.1

Subsystem: Fatty acid synthesis